# Purine metabolism - Mycolicibacterium aubagnense
KEGG pathway maub00230
Organism: Mycolicibacterium aubagnense (Prokaryotes > Bacteria > Actinomycetota > Mycolicibacterium)
Projected from a reference pathway through KEGG orthologs, so not all of it need apply to this organism.
Class: Metabolism > Nucleotide metabolism

[De novo purine biosynthesis, PRPP + glutamine => IMP (module M00048, complete in this genome)]
(1) 5-Phospho-alpha-D-ribose 1-diphosphate + L-Glutamine => 5-Phosphoribosylamine. 5-Phosphoribosylamine + Diphosphate + L-Glutamate <=> L-Glutamine + 5-Phospho-alpha-D-ribose 1-diphosphate + H2O (R01072, EC 2.4.2.14). Catalysed by amidophosphoribosyltransferase: purF (MAUB_39240).
(2) 5-Phosphoribosylamine => 5'-Phosphoribosylglycinamide. ATP + 5-Phosphoribosylamine + Glycine <=> ADP + Orthophosphate + 5'-Phosphoribosylglycinamide (R04144, EC 6.3.4.13). Catalysed by phosphoribosylamine---glycine ligase: purD (MAUB_38980).
(3) 5'-Phosphoribosylglycinamide => 5'-Phosphoribosyl-N-formylglycinamide. 10-Formyltetrahydrofolate + 5'-Phosphoribosylglycinamide <=> Tetrahydrofolate + 5'-Phosphoribosyl-N-formylglycinamide (R04325, EC 2.1.2.2). Catalysed by phosphoribosylglycinamide formyltransferase 1: purN (MAUB_41580). Alternatively: Formate + ATP + 5'-Phosphoribosylglycinamide <=> ADP + Orthophosphate + 5'-Phosphoribosyl-N-formylglycinamide (R06974, EC 6.3.1.21). Catalysed by phosphoribosylglycinamide formyltransferase 2: purT_1 (MAUB_25570), purT_2 (MAUB_43050).
(4) 5'-Phosphoribosyl-N-formylglycinamide => 2-(Formamido)-N1-(5'-phosphoribosyl)acetamidine. ATP + 5'-Phosphoribosyl-N-formylglycinamide + L-Glutamine + H2O <=> ADP + Orthophosphate + 2-(Formamido)-N1-(5'-phosphoribosyl)acetamidine + L-Glutamate (R04463, EC 6.3.5.3). Catalysed by phosphoribosylformylglycinamidine synthase subunit PurS: purS (MAUB_39130); phosphoribosylformylglycinamidine synthase subunit PurQ / glutaminase: purQ (MAUB_39140); phosphoribosylformylglycinamidine synthase subunit PurL: purL (MAUB_39210).
(5) 2-(Formamido)-N1-(5'-phosphoribosyl)acetamidine => Aminoimidazole ribotide. ATP + 2-(Formamido)-N1-(5'-phosphoribosyl)acetamidine <=> ADP + Orthophosphate + Aminoimidazole ribotide (R04208, EC 6.3.3.1). Catalysed by phosphoribosylformylglycinamidine cyclo-ligase: purM (MAUB_39250).
(6) Aminoimidazole ribotide => 5-Carboxyamino-1-(5-phospho-D-ribosyl)imidazole. ATP + Aminoimidazole ribotide + HCO3- <=> ADP + Orthophosphate + 5-Carboxyamino-1-(5-phospho-D-ribosyl)imidazole (R07404, EC 6.3.4.18). Catalysed by 5-(carboxyamino)imidazole ribonucleotide synthase: purK (MAUB_17190).
(7) 5-Carboxyamino-1-(5-phospho-D-ribosyl)imidazole <=> 1-(5-Phospho-D-ribosyl)-5-amino-4-imidazolecarboxylate (R07405, EC 5.4.99.18). Catalysed by 5-(carboxyamino)imidazole ribonucleotide mutase: purE (MAUB_17180).
(8) 1-(5-Phospho-D-ribosyl)-5-amino-4-imidazolecarboxylate <=> 1-(5'-Phosphoribosyl)-5-amino-4-(N-succinocarboxamide)-imidazole. ATP + 1-(5-Phospho-D-ribosyl)-5-amino-4-imidazolecarboxylate + L-Aspartate <=> ADP + Orthophosphate + 1-(5'-Phosphoribosyl)-5-amino-4-(N-succinocarboxamide)-imidazole (R04591, EC 6.3.2.6). Catalysed by phosphoribosylaminoimidazole-succinocarboxamide synthase: purC (MAUB_39050).
(9) 1-(5'-Phosphoribosyl)-5-amino-4-(N-succinocarboxamide)-imidazole <=> 1-(5'-Phosphoribosyl)-5-amino-4-imidazolecarboxamide. 1-(5'-Phosphoribosyl)-5-amino-4-(N-succinocarboxamide)-imidazole <=> Fumarate + 1-(5'-Phosphoribosyl)-5-amino-4-imidazolecarboxamide (R04559, EC 4.3.2.2). Catalysed by adenylosuccinate lyase: purB (MAUB_39010).
(10) 1-(5'-Phosphoribosyl)-5-amino-4-imidazolecarboxamide => 1-(5'-Phosphoribosyl)-5-formamido-4-imidazolecarboxamide. 10-Formyltetrahydrofolate + 1-(5'-Phosphoribosyl)-5-amino-4-imidazolecarboxamide <=> Tetrahydrofolate + 1-(5'-Phosphoribosyl)-5-formamido-4-imidazolecarboxamide (R04560, EC 2.1.2.3). Catalysed by phosphoribosylaminoimidazolecarboxamide formyltransferase / IMP cyclohydrolase: purH (MAUB_41590).
(11) 1-(5'-Phosphoribosyl)-5-formamido-4-imidazolecarboxamide <=> IMP. IMP + H2O <=> 1-(5'-Phosphoribosyl)-5-formamido-4-imidazolecarboxamide (R01127, EC 3.5.4.10). Catalysed by phosphoribosylaminoimidazolecarboxamide formyltransferase / IMP cyclohydrolase: purH.

[Purine degradation, xanthine => urea (module M00546, complete in this genome)]
(1) Xanthine => Urate. Xanthine + NAD+ + H2O <=> Urate + NADH + H+ (R02103, EC 1.17.1.4). Catalysed by xanthine dehydrogenase YagR molybdenum-binding subunit: MAUB_10540; xanthine dehydrogenase YagS FAD-binding subunit: MAUB_10560; xanthine dehydrogenase YagT iron-sulfur-binding subunit: MAUB_10550.
(2) Urate => 5-Hydroxyisourate. Urate + Oxygen + H2O <=> 5-Hydroxyisourate + Hydrogen peroxide (R02106, EC 1.7.3.3). Catalysed by urate oxidase: MAUB_52830.
(3) 5-Hydroxyisourate => 5-Hydroxy-2-oxo-4-ureido-2,5-dihydro-1H-imidazole-5-carboxylate. 5-Hydroxyisourate + H2O <=> 5-Hydroxy-2-oxo-4-ureido-2,5-dihydro-1H-imidazole-5-carboxylate (R06601, EC 3.5.2.17). Catalysed by 5-hydroxyisourate hydrolase: MAUB_52810.
(4) 5-Hydroxy-2-oxo-4-ureido-2,5-dihydro-1H-imidazole-5-carboxylate => (S)-Allantoin. 5-Hydroxy-2-oxo-4-ureido-2,5-dihydro-1H-imidazole-5-carboxylate <=> (S)-Allantoin + CO2 (R06604, EC 4.1.1.97). Catalysed by 2-oxo-4-hydroxy-4-carboxy-5-ureidoimidazoline decarboxylase: MAUB_27990, MAUB_52820.
(5) (S)-Allantoin <=> Allantoate. (S)-Allantoin + H2O <=> Allantoate (R02425, EC 3.5.2.5). Catalysed by allantoinase: allB (MAUB_11520); allantoinase: MAUB_39780.
(6) Allantoate <=> Urea. Allantoate + H2O <=> (S)-Ureidoglycolate + Urea (R02422, EC 3.5.3.4). Catalysed by allantoicase: alc_1 (MAUB_11500), alc_2 (MAUB_39790).

[Guanine ribonucleotide biosynthesis, IMP => GDP,GTP (module M00050, complete in this genome)]
(1) IMP => Xanthosine 5'-phosphate. IMP + NAD+ + H2O <=> Xanthosine 5'-phosphate + NADH + H+ (R01130, EC 1.1.1.205). Catalysed by IMP dehydrogenase: MAUB_20010, guaB (MAUB_20020).
(2) Xanthosine 5'-phosphate => GMP. ATP + Xanthosine 5'-phosphate + Ammonia <=> AMP + Diphosphate + GMP (R01230, EC 6.3.5.2). Catalysed by GMP synthase (glutamine-hydrolysing): guaA (MAUB_19960). Alternatively: ATP + Xanthosine 5'-phosphate + L-Glutamine + H2O <=> AMP + Diphosphate + GMP + L-Glutamate (R01231, EC 6.3.5.2). Catalysed by GMP synthase (glutamine-hydrolysing): guaA.
(3) GMP <=> GDP. ATP + GMP <=> ADP + GDP (R00332, EC 2.7.4.8). Catalysed by guanylate kinase: gmk (MAUB_02770).
(4) GDP <=> GTP. ATP + GDP <=> ADP + GTP (R00330, EC 2.7.4.6). Catalysed by nucleoside-diphosphate kinase: ndk (MAUB_49100).

[Adenine ribonucleotide biosynthesis, IMP => ADP,ATP (module M00049, complete in this genome)]
(1) IMP => N6-(1,2-Dicarboxyethyl)-AMP. GTP + IMP + L-Aspartate <=> GDP + Orthophosphate + N6-(1,2-Dicarboxyethyl)-AMP (R01135, EC 6.3.4.4). Catalysed by adenylosuccinate synthase: purA (MAUB_25660).
(2) N6-(1,2-Dicarboxyethyl)-AMP => AMP. N6-(1,2-Dicarboxyethyl)-AMP <=> Fumarate + AMP (R01083, EC 4.3.2.2). Catalysed by adenylosuccinate lyase: purB.
(3) AMP <=> ADP. ATP + AMP <=> 2 ADP (R00127, EC 2.7.4.3). Catalysed by adenylate kinase: adk (MAUB_21690).
(4) ADP <=> ATP. ATP + NDP <=> ADP + Nucleoside triphosphate (R00331, EC 2.7.4.6). Catalysed by nucleoside-diphosphate kinase: ndk.

[Deoxyribonucleotide biosynthesis, ADP/GDP/CDP/UDP => dATP/dGTP/dCTP/dUTP (module M00053, complete in this genome)]
(1) ADP => dADP. dADP + Thioredoxin disulfide + H2O <=> Thioredoxin + ADP (R02017, EC 1.17.4.1). Catalysed by ribonucleoside-diphosphate reductase alpha chain: MAUB_11770; ribonucleoside-diphosphate reductase beta chain: nrdF2 (MAUB_11650).
(2) dADP <=> dATP. ATP + dADP <=> ADP + dATP (R01137, EC 2.7.4.6). Catalysed by nucleoside-diphosphate kinase: ndk.
(3) New starting compound: GDP => dGDP. dGDP + Thioredoxin disulfide + H2O <=> GDP + Thioredoxin (R02019, EC 1.17.4.1). Catalysed by ribonucleoside-diphosphate reductase alpha chain: MAUB_11770; ribonucleoside-diphosphate reductase beta chain: nrdF2.
(4) dGDP <=> dGTP. ATP + dGDP <=> ADP + dGTP (R01857, EC 2.7.4.6). Catalysed by nucleoside-diphosphate kinase: ndk.
(5) New starting compound: CDP => dCDP. dCDP + Thioredoxin disulfide + H2O <=> Thioredoxin + CDP (R02024, EC 1.17.4.1). Catalysed by ribonucleoside-diphosphate reductase alpha chain: MAUB_11770; ribonucleoside-diphosphate reductase beta chain: nrdF2.
(6) dCDP => dCTP. ATP + dCDP <=> ADP + dCTP (R02326, EC 2.7.4.6). Catalysed by nucleoside-diphosphate kinase: ndk.
(7) New starting compound: UDP => dUDP. dUDP + Thioredoxin disulfide + H2O <=> Thioredoxin + UDP (R02018, EC 1.17.4.1). Catalysed by ribonucleoside-diphosphate reductase alpha chain: MAUB_11770; ribonucleoside-diphosphate reductase beta chain: nrdF2.
(8) dUDP => dUTP. ATP + dUDP <=> ADP + dUTP (R02331, EC 2.7.4.6). Catalysed by nucleoside-diphosphate kinase: ndk.

[Adenine ribonucleotide degradation, AMP => Urate (module M00958, partly present)]
(1) AMP => IMP. Reaction R00181. No gene is listed for this step.
(2) IMP => Inosine. Reaction R01126. No gene is listed for this step.
(3) From the substrate of step 1: AMP => Adenosine. Reaction R00183. No gene is listed for this step.
(4) Adenosine => Inosine. Adenosine + H2O <=> Inosine + Ammonia (R01560, EC 3.5.4.4). Catalysed by adenosine deaminase: add (MAUB_18130); purine-nucleoside/S-methyl-5'-thioadenosine phosphorylase / adenosine deaminase: MAUB_52210.
(5) Inosine <=> Hypoxanthine. Inosine + Orthophosphate <=> Hypoxanthine + alpha-D-Ribose 1-phosphate (R01863, EC 2.4.2.1). Catalysed by purine-nucleoside phosphorylase: punA (MAUB_18040); purine-nucleoside/S-methyl-5'-thioadenosine phosphorylase / adenosine deaminase: MAUB_52210; purine/pyrimidine-nucleoside phosphorylase: MAUB_23120.
(6) Hypoxanthine => Xanthine. Hypoxanthine + NAD+ + H2O <=> Xanthine + NADH + H+ (R01768, EC 1.17.1.4). Catalysed by xanthine dehydrogenase YagR molybdenum-binding subunit: MAUB_10540; xanthine dehydrogenase YagS FAD-binding subunit: MAUB_10560; xanthine dehydrogenase YagT iron-sulfur-binding subunit: MAUB_10550.
(7) Xanthine => Urate. Reaction R02103 (MAUB_10540, MAUB_10560, MAUB_10550), as in step 1 of module M00546.

[Guanine ribonucleotide degradation, GMP => Urate (module M00959, partly present)]
(1) GMP => Guanosine. Reaction R01227. No gene is listed for this step.
(2) Guanosine <=> Guanine. Guanosine + Orthophosphate <=> Guanine + alpha-D-Ribose 1-phosphate (R02147, EC 2.4.2.1). Catalysed by purine-nucleoside phosphorylase: punA; purine-nucleoside/S-methyl-5'-thioadenosine phosphorylase / adenosine deaminase: MAUB_52210; purine/pyrimidine-nucleoside phosphorylase: MAUB_23120.
(3) Guanine => Xanthine. Guanine + H2O <=> Xanthine + Ammonia (R01676, EC 3.5.4.3). Catalysed by guanine deaminase: guaD (MAUB_52870).
(4) Xanthine => Urate. Reaction R02103 (MAUB_10540, MAUB_10560, MAUB_10550), as in step 1 of module M00546.

[Further reactions]
  D-Ribose 5-phosphate => 5-Phospho-alpha-D-ribose 1-diphosphate. ATP + D-Ribose 5-phosphate <=> AMP + 5-Phospho-alpha-D-ribose 1-diphosphate (R01049, EC 2.7.6.1). Catalysed by ribose-phosphate pyrophosphokinase: prs (MAUB_42240), MAUB_48820.
  1-(5'-Phosphoribosyl)-5-amino-4-imidazolecarboxamide <=> 5-Amino-4-imidazolecarboxyamide. 1-(5'-Phosphoribosyl)-5-amino-4-imidazolecarboxamide + Diphosphate <=> 5-Amino-4-imidazolecarboxyamide + 5-Phospho-alpha-D-ribose 1-diphosphate (R04378, EC 2.4.2.7). Catalysed by adenine phosphoribosyltransferase: apt (MAUB_01750).
  Hypoxanthine => IMP. IMP + Diphosphate <=> Hypoxanthine + 5-Phospho-alpha-D-ribose 1-diphosphate (R01132, EC 2.4.2.8). Catalysed by hypoxanthine phosphoribosyltransferase: hpt (MAUB_27880).
  Adenine <=> Deoxyadenosine. Deoxyadenosine + Orthophosphate <=> Adenine + 2-Deoxy-D-ribose 1-phosphate (R02557, EC 2.4.2.1). Catalysed by purine-nucleoside phosphorylase: punA.
  dAMP <=> dADP. ATP + dAMP <=> ADP + dADP (R01547, EC 2.7.4.3). Catalysed by adenylate kinase: adk.
  Deoxyadenosine => Deoxyinosine. Deoxyadenosine + H2O <=> Deoxyinosine + Ammonia (R02556, EC 3.5.4.4). Catalysed by adenosine deaminase: add.
  Deoxyinosine <=> Hypoxanthine. Deoxyinosine + Orthophosphate <=> Hypoxanthine + 2-Deoxy-D-ribose 1-phosphate (R02748, EC 2.4.2.1). Catalysed by purine-nucleoside phosphorylase: punA.
  AMP <=> Adenine. AMP + Diphosphate <=> Adenine + 5-Phospho-alpha-D-ribose 1-diphosphate (R00190, EC 2.4.2.7). Catalysed by adenine phosphoribosyltransferase: apt.
  Inosine => Hypoxanthine. Inosine + H2O <=> Hypoxanthine + D-Ribose (R01770, EC 3.2.2.1). Catalysed by purine nucleosidase: MAUB_19860.
  Adenosine <=> AMP. ATP + Adenosine <=> ADP + AMP (R00185, EC 2.7.1.20). Catalysed by adenosine kinase: MAUB_51630.
  Adenosine => Adenine. Adenosine + H2O <=> Adenine + D-Ribose (R01245, EC 3.2.2.1). Catalysed by purine nucleosidase: MAUB_19860.
  Adenosine <=> Adenine. Adenosine + Orthophosphate <=> Adenine + alpha-D-Ribose 1-phosphate (R01561, EC 2.4.2.1). Catalysed by purine-nucleoside phosphorylase: punA; purine-nucleoside/S-methyl-5'-thioadenosine phosphorylase / adenosine deaminase: MAUB_52210; purine/pyrimidine-nucleoside phosphorylase: MAUB_23120.
  Xanthine => Xanthosine 5'-phosphate. Xanthosine 5'-phosphate + Diphosphate <=> Xanthine + 5-Phospho-alpha-D-ribose 1-diphosphate (R02142, EC 2.4.2.8). Catalysed by hypoxanthine phosphoribosyltransferase: hpt.
  Xanthosine => Xanthine. Xanthosine + H2O <=> Xanthine + D-Ribose (R02143, EC 3.2.2.1). Catalysed by purine nucleosidase: MAUB_19860.
  Xanthosine <=> Xanthine. Xanthosine + Orthophosphate <=> Xanthine + alpha-D-Ribose 1-phosphate (R02297, EC 2.4.2.1). Catalysed by purine-nucleoside phosphorylase: punA; purine/pyrimidine-nucleoside phosphorylase: MAUB_23120.
  (S)-Allantoin <=> (R)(-)-Allantoin (R03925, EC 5.1.99.3). Catalysed by allantoin racemase: MAUB_11510, MAUB_39770.
  Urea => HCO3- + Ammonia. Urea + 2 H2O <=> HCO3- + 2 Ammonia (R13420, EC 3.5.1.5). Catalysed by urease subunit alpha: ureC (MAUB_07150); urease subunit beta: ureB (MAUB_07160); urease subunit gamma: ureA (MAUB_07170).
  ADP => P1,P4-Bis(5'-adenosyl)tetraphosphate. ADP + ATP <=> Orthophosphate + P1,P4-Bis(5'-adenosyl)tetraphosphate (R00126, EC 2.7.7.53). Catalysed by ATP adenylyltransferase: MAUB_01530.
  ATP => AMP. ATP + H2O <=> AMP + Diphosphate (R00087, EC 3.6.1.9). Catalysed by nucleoside triphosphate diphosphatase: mazG (MAUB_42290).
  ATP => 3',5'-Cyclic AMP. ATP <=> 3',5'-Cyclic AMP + Diphosphate (R00089, EC 4.6.1.1). Catalysed by adenylate cyclase: cya_1 (MAUB_10170), MAUB_28120, cya_2 (MAUB_29690), MAUB_31990, MAUB_43800, MAUB_45500, MAUB_47150, MAUB_63130.
  GMP => IMP. IMP + Ammonia + NADP+ <=> GMP + NADPH + H+ (R01134, EC 1.7.1.7). Catalysed by GMP reductase: MAUB_07230.
  Guanosine => Guanine. Guanosine + H2O <=> Guanine + D-Ribose (R01677, EC 3.2.2.1). Catalysed by purine nucleosidase: MAUB_19860.
  Guanine => GMP. GMP + Diphosphate <=> Guanine + 5-Phospho-alpha-D-ribose 1-diphosphate (R01229, EC 2.4.2.8). Catalysed by hypoxanthine phosphoribosyltransferase: hpt.
  dGTP => dGMP. dGTP + H2O <=> dGMP + Diphosphate (R01855, EC 3.6.1.-). Catalysed by XTP/dITP diphosphohydrolase: rdgB (MAUB_46550); XTP/dITP diphosphohydrolase: mazG, rdgB (MAUB_46550).
  dGMP <=> dGDP. ATP + dGMP <=> ADP + dGDP (R02090, EC 2.7.4.8). Catalysed by guanylate kinase: gmk.
  N6-Succino-2-amino-2'-deoxyadenylate => dZMP. N6-Succino-2-amino-2'-deoxyadenylate <=> dZMP + Fumarate (R12851, EC 4.3.2.2). Catalysed by adenylosuccinate lyase: purB.
  dZMP => dZDP. dZMP + ATP <=> dZDP + ADP (R12852, EC 2.7.4.8). Catalysed by guanylate kinase: gmk.
  dZDP => dZTP. dZDP + ATP <=> dZTP + ADP (R12853, EC 2.7.4.6). Catalysed by nucleoside-diphosphate kinase: ndk.
  Deoxyguanosine <=> Guanine. Deoxyguanosine + Orthophosphate <=> Guanine + 2-Deoxy-D-ribose 1-phosphate (R01969, EC 2.4.2.1). Catalysed by purine-nucleoside phosphorylase: punA.
  dGTP => Deoxyguanosine. dGTP + H2O <=> Deoxyguanosine + Triphosphate (R01856, EC 3.1.5.1). Catalysed by dGTPase: dgt (MAUB_50000).
  GTP => GMP. GTP + H2O <=> GMP + Diphosphate (R00426, EC 3.6.1.9). Catalysed by nucleoside triphosphate diphosphatase: mazG.
  GTP => Guanosine 3'-diphosphate 5'-triphosphate. ATP + GTP <=> AMP + Guanosine 3'-diphosphate 5'-triphosphate (R00429, EC 2.7.6.5). Catalysed by GTP diphosphokinase / guanosine-3',5'-bis(diphosphate) 3'-diphosphatase: relA (MAUB_01760).
  Guanosine 3'-diphosphate 5'-triphosphate <=> Guanosine 3',5'-bis(diphosphate). Guanosine 3'-diphosphate 5'-triphosphate + H2O <=> Guanosine 3',5'-bis(diphosphate) + Orthophosphate (R03409, EC 3.6.1.11, 3.6.1.40). Catalysed by exopolyphosphatase / guanosine-5'-triphosphate,3'-diphosphate pyrophosphatase: MAUB_24060, MAUB_42380.
  Guanosine 3',5'-bis(diphosphate) <=> GDP. Guanosine 3',5'-bis(diphosphate) + H2O <=> GDP + Diphosphate (R00336, EC 3.1.7.2). Catalysed by GTP diphosphokinase / guanosine-3',5'-bis(diphosphate) 3'-diphosphatase: relA.
  GTP => 3',5'-Cyclic GMP. GTP <=> 3',5'-Cyclic GMP + Diphosphate (R00434, EC 4.6.1.1). Catalysed by adenylate cyclase: cya_1, MAUB_28120, cya_2, MAUB_31990, MAUB_43800, MAUB_45500, MAUB_47150, MAUB_63130.
  IDP <=> ITP. ATP + IDP <=> ADP + ITP (R00722, EC 2.7.4.6). Catalysed by nucleoside-diphosphate kinase: ndk.
  ITP => IMP. ITP + H2O <=> IMP + Diphosphate (R00720, EC 3.6.1.66). Catalysed by XTP/dITP diphosphohydrolase: rdgB; XTP/dITP diphosphohydrolase: mazG, rdgB.
  alpha-D-Ribose 1-phosphate <=> D-Ribose 5-phosphate (R01057, EC 5.4.2.2). Catalysed by phosphoglucomutase: pgm (MAUB_14260).
  XTP => Xanthosine 5'-phosphate. XTP + H2O <=> Xanthosine 5'-phosphate + Diphosphate (R02720, EC 3.6.1.66). Catalysed by XTP/dITP diphosphohydrolase: rdgB.
  dIDP <=> dITP. ATP + dIDP <=> ADP + dITP (R03530, EC 2.7.4.6). Catalysed by nucleoside-diphosphate kinase: ndk.
  dITP => 2'-Deoxyinosine 5'-phosphate. dITP + H2O <=> 2'-Deoxyinosine 5'-phosphate + Diphosphate (R03531, EC 3.6.1.66). Catalysed by XTP/dITP diphosphohydrolase: rdgB.
  Sulfate => Adenylyl sulfate. ATP + Sulfate <=> Diphosphate + Adenylyl sulfate (R00529, EC 2.7.7.4). Catalysed by bifunctional enzyme CysN/CysC: MAUB_37720, cysNC (MAUB_45800); sulfate adenylyltransferase subunit 2: MAUB_37730, cysD (MAUB_45790).
  Adenylyl sulfate => 3'-Phosphoadenylyl sulfate. ATP + Adenylyl sulfate <=> ADP + 3'-Phosphoadenylyl sulfate (R00509, EC 2.7.1.25). Catalysed by bifunctional enzyme CysN/CysC: MAUB_37720, cysNC.
  Adenylyl sulfate => P1,P4-Bis(5'-adenosyl)tetraphosphate. Adenylyl sulfate + ATP <=> Sulfate + P1,P4-Bis(5'-adenosyl)tetraphosphate (R01618, EC 2.7.7.53). Catalysed by ATP adenylyltransferase: MAUB_01530.

[Compounds on the reference map, across all species]
ATP; ADP; CO2; Ammonia; AMP; GDP; Glycine; DNA; GTP; RNA; Glyoxylate; 3'-Phosphoadenylyl sulfate; Adenosine 3',5'-bisphosphate; Sulfate; L-Glutamine; ITP; Urea; IDP; D-Ribose 5-phosphate; 5-Phospho-alpha-D-ribose 1-diphosphate; IMP; dATP; GMP; Adenine; Carbamoyl phosphate; dADP; Oxalate; Adenosine; Adenylyl sulfate; Guanine; Hypoxanthine; dGTP; HCO3-; Inosine; ADP-ribose; Deoxyguanosine; dAMP; dGDP; dGMP; Urate; Xanthine; Guanosine; Allantoate; Deoxyadenosine; 3',5'-Cyclic AMP; (S)-Ureidoglycolate; alpha-D-Ribose 1-phosphate; Xanthosine 5'-phosphate; XTP; Oxalureate; 3',5'-Cyclic GMP; Guanosine 3',5'-bis(diphosphate); P1,P4-Bis(5'-adenosyl)tetraphosphate; P1,P4-Bis(5'-guanosyl) tetraphosphate; dIDP; dITP; 3'-AMP; Oxamate; Xanthosine; (S)-Ureidoglycine; (R)(-)-Allantoin; (S)-Allantoin; 2',3'-Cyclic AMP; N-Formiminoglycine; 5-Phosphoribosylamine; Aminoimidazole ribotide; Adenosine tetraphosphate; Inosine 5'-tetraphosphate; N6-(1,2-Dicarboxyethyl)-AMP; 5'-Phosphoribosylglycinamide; 5-Amino-4-imidazolecarboxyamide; 5'-Phosphoribosyl-N-formylglycinamide; P1,P4-Bis(5'-xanthosyl) tetraphosphate; Guanosine 3'-diphosphate 5'-triphosphate; 2-(Formamido)-N1-(5'-phosphoribosyl)acetamidine; 1-(5'-Phosphoribosyl)-5-amino-4-imidazolecarboxamide; 1-(5'-Phosphoribosyl)-5-formamido-4-imidazolecarboxamide; 1-(5-Phospho-D-ribosyl)-5-amino-4-imidazolecarboxylate; 1-(5'-Phosphoribosyl)-5-amino-4-(N-succinocarboxamide)-imidazole; 5-Aminoimidazole; Deoxyinosine; Urate-3-ribonucleoside; 5-Ureido-4-imidazole carboxylate; 5-Amino-4-imidazole carboxylate; Acetyl adenylate; Guanosine 3'-phosphate; 2',3'-Cyclic GMP; Imidazolone; 2'-Deoxyinosine 5'-phosphate; P1,P3-Bis(5'-adenosyl) triphosphate; 5'-Benzoylphosphoadenosine; 5'-Butyrylphosphoinosine; 5-Hydroxyisourate; 5-Hydroxy-2-oxo-4-ureido-2,5-dihydro-1H-imidazole-5-carboxylate; 5-Carboxyamino-1-(5-phospho-D-ribosyl)imidazole; N6-Succino-2-amino-2'-deoxyadenylate; dZMP; dZDP; dZTP; 8-Hydroxyadenine; 2,8-Dihydroxyadenine

[Modules complete in this genome]
  De novo purine biosynthesis, PRPP + glutamine => IMP (M00048)
  Adenine ribonucleotide biosynthesis, IMP => ADP,ATP (M00049)
  Guanine ribonucleotide biosynthesis, IMP => GDP,GTP (M00050)
  Deoxyribonucleotide biosynthesis, ADP/GDP/CDP/UDP => dATP/dGTP/dCTP/dUTP (M00053)
  PRPP biosynthesis, ribose-5P => PRPP (M00005)
  Purine degradation, xanthine => urea (M00546)

[Related pathways]
  Pentose phosphate pathway; Arginine biosynthesis; Alanine, aspartate and glutamate metabolism; Glycine, serine and threonine metabolism; Histidine metabolism; Glyoxylate and dicarboxylate metabolism; Thiamine metabolism; Riboflavin metabolism; Folate biosynthesis
